Lipopolysaccharide biosynthesis in Chryseobacterium ureilyticum

Class: Bacterial outer membrane biogenesis. Proteins placed by automatic annotation (unreviewed entries).

Member: 3-deoxy-8-phosphooctulonate synthase (EC 2.5.1.55). Genes: SAMN05421786_101987 (A0A1N7L3U3)
  D-arabinose 5-phosphate + phosphoenolpyruvate + H2O = 3-deoxy-alpha-D-manno-2-octulosonate-8-phosphate + phosphate [RHEA:14053]
